A KEGG organism pathway
Organism: Mongoliitalea daihaiensis (Prokaryotes > Bacteria > Bacteroidota > Mongoliitalea)
The steps and any description are KEGG's general ones. This genome's genes are matched to them by orthology.

Reactions:
- L-Methionine => S-Adenosyl-L-methionine. Orthophosphate + Diphosphate + S-Adenosyl-L-methionine <=> ATP + L-Methionine + H2O (R00177, EC 2.5.1.6). Catalysed by S-adenosylmethionine synthetase: IPZ59_07680.
- cis-beta-D-Glucosyl-2-hydroxycinnamate => cis-2-Hydroxycinnamate. cis-beta-D-Glucosyl-2-hydroxycinnamate + H2O <=> cis-2-Hydroxycinnamate + D-Glucose (R04998, EC 3.2.1.21). Catalysed by beta-glucosidase: IPZ59_06885, bglX (IPZ59_11175).

Name of this pathway: Biosynthesis of various plant secondary metabolites - Mongoliitalea daihaiensis
KEGG pathway mda00999
Class: Metabolism > Biosynthesis of other secondary metabolites
